A KEGG organism pathway
Organism: Spiroplasma sabaudiense (Prokaryotes > Bacteria > Mycoplasmatota > Spiroplasma)
Projected from a reference pathway through KEGG orthologs, so not all of it need apply to this organism.
Only part of this genome's gene assignments is listed here.

[Genes]
- secA (SSABA_v1c00590): preprotein translocase subunit SecA [K03070; EC 7.4.2.8]
- secG (SSABA_v1c00700): preprotein translocase subunit SecG [K03075]
- secY (SSABA_v1c07380): preprotein translocase subunit SecY [K03076]
- ffh (SSABA_v1c02620): signal recognition particle protein [K03106; EC 3.6.5.4]
- ftsY (SSABA_v1c06460): fused signal recognition particle receptor [K03110]
- yidC (SSABA_v1c09360): YidC/Oxa1 family membrane protein insertase [K03217]
- secDF (SSABA_v1c03380): SecD/SecF fusion protein [K12257]

Name of this pathway: Bacterial secretion system - Spiroplasma sabaudiense
KEGG pathway ssab03070
Class: Environmental Information Processing > Membrane transport
